Organism: Mus musculus (translated from human by orthology)
Modification: phosphorylation

Substrates and sites (the sources may list a subunit or partner of the modifying enzyme):
1. Atic: Tyr104 [SIGNOR; PMID 18845790]

Enzyme: Vasp
Protein name: Vasodilator-stimulated phosphoprotein